Organism: Sequoiadendron giganteum
Source: MapMan bin assignment (PLAZA 5.0)

Genes assigned to this bin (6):
SEGI_33605, SEGI_21544, SEGI_39061, SEGI_25889, SEGI_15659, SEGI_17439

MapMan bin: Enzyme classification > EC_4 lyases > EC_4.4 carbon-sulfur lyase
Identifier: 50.4.4
Parent bin: Enzyme classification > EC_4 lyases
